Cysteine biosynthesis in Kosmotoga olearia TBF 19.5.1

Genome GCF_000023325.1 (Thermotogota); 2 of 8 orthologous groups present.

- CysE, Serine acetyltransferase (COG1045; EC 2.3.1.30): KOLE_RS06740 (WP_015868688.1, 191 aa)
  L-serine + acetyl-CoA = O-acetyl-L-serine + CoA
- CysK, Cysteine synthase (COG0031; EC 2.5.1.47): KOLE_RS06735 (WP_015868687.1, 299 aa), KOLE_RS10540 (WP_015869404.1, 461 aa)
  O-acetyl-L-serine + hydrogen sulfide = L-cysteine + acetate
Not found in this genome: CysN (COG2895), MET3 (COG2046), CysC (COG0529), CysH (COG0175), CysJ (COG0369), CysI (COG0155)
